Clusters of the STRING functional association network
Organism: Pseudoalteromonas piscicida

Fatty acid biosynthesis: fabK, fabB, fabA, fabF, fabG, fabD, KJY86466.1, fabZ-2, fabB-2, fabH, fabG-2
3-oxoacyl-[acyl-carrier-protein] synthase activity, and Malonyl-CoA ACP transacylase, ACP-binding: fabB, fabF, fabG, fabD, fabH
Large ribosomal subunit, and KOW (Kyprides, Ouzounis, Woese) motif.: rplN, rplX, rplF, rplR, rpmD
Mixed, incl. Biosynthesis of siderophore group nonribosomal peptides, and Iron import into cell: entE, KJY85280.1, KJY85281.1, KJY85282.1, KJY85283.1, KJY85284.1, KJY85287.1
Short-chain dehydrogenase/reductase SDR, and Steroid metabolic process: KJY91611.1, lrp-2, KJY90755.1, KJY90757.1, KJY88514.1
Mixed, incl. Taurine catabolism dioxygenase TauD, TfdA family, and Penicillin amidase: KJY86004.1, KJY86005.1, KJY86070.1, KJY86009.1, KJY86010.1
Mixed, incl. ABC-2 transporter, and 3-hydroxydecanoyl-[acyl-carrier-protein] dehydratase activity: KJY91659.1, KJY91660.1, KJY91661.1, KJY91662.1, KJY86465.1, KJY86468.1, KJY86469.1, KJY86471.1
Mixed, incl. FAD binding domain , and Glyoxalase/Bleomycin resistance protein/Dioxygenase superfamily: KJY91558.1, KJY91559.1, KJY91560.1, KJY91561.1, KJY85926.1, KJY85927.1, KJY85148.1
Polyketide synthase, enoylreductase domain, and Acetyltransferase (GNAT) domain: KJY89729.1, qor, KJY85558.1, qor-2, KJY85560.1
Mixed, incl. Biotin metabolic process, and Aminotransferase, class-II, pyridoxal-phosphate binding site: bioH, KJY89122.1, bioA, bioB, bioF, bioC, bioD, ltaE, glpG, glpE, tdh, kbl
Biotin metabolic process: bioA, bioB, bioF, bioC, bioD
Mixed, incl. Alditol metabolic process, and Rhomboid family: ltaE, glpG, glpE, tdh, kbl
Mixed, incl. Iron-sulfur cluster assembly, and Thiamine biosynthetic process: sufS, sufE, ybgC-2, hslJ, thiC, nfuA, KJY90210.1, KJY89827.1, KJY89828.1, mnmC, KJY88618.1, KJY87739.1, thiI, tusA, KJY85942.1, fdx, hscA, hscB, iscA, iscU, iscS, iscR, trmJ, suhB, KJY85293.1, KJY85294.1, moeB, thiDE, thiG, thiS, thiO
Mixed, incl. Iron-sulfur cluster assembly, and tRNA thio-modification: sufS, sufE, nfuA, mnmC, KJY88618.1, KJY87739.1, thiI, tusA, KJY85942.1, fdx, hscA, hscB, iscA, iscU, iscS, iscR, trmJ, suhB, KJY85293.1, KJY85294.1
Iron-sulfur cluster assembly, and tRNA thio-modification: nfuA, KJY87739.1, thiI, tusA, KJY85942.1, fdx, hscA, hscB, iscA, iscU, iscS, iscR
Iron-sulfur cluster assembly: fdx, hscA, hscB, iscA, iscU
Mixed, incl. Large ribosomal subunit rRNA binding, and Ribosomal protein L7/L12, C-terminal/adaptor protein ClpS-like: rplL, rplJ, rplA, rplK, rpsI, rplM
Thiamine biosynthetic process, and ThiF family: ybgC-2, hslJ, thiC, KJY90210.1, KJY89827.1, KJY89828.1, moeB, thiDE, thiG, thiS, thiO
Thiamine biosynthesis, and ThiF family: moeB, thiDE, thiG, thiS, thiO
Mixed, incl. Protoporphyrinogen IX metabolic process, and Quinone metabolic process: KJY92529.1, ubiH, pepP, KJY92566.1, KJY92532.1, sms, KJY92534.1, hemA, gltX, hemY, hemD, hemC, KJY91966.1, dapA, dapD-2, lysA, dapB, KJY91607.1, KJY91608.1, KJY91609.1, ubiG, hemN-2, hipO, KJY90045.1, hemE, KJY88232.1, dapD, ubiA, ubiC, KJY87121.1, KJY87122.1, xerC, KJY87124.1, dapF, lysA-2, cyaY, KJY87128.1, KJY87129.1, hemB, tatD-3, KJY86978.1, tatC, tatB, tatA, ubiB, yigP, ubiE, mcp-20, hemL, KJY86903.1, KJY86904.1, erpA, hemF
Mixed, incl. Protoporphyrinogen IX metabolic process, and Quinone metabolic process: KJY92529.1, ubiH, pepP, KJY92566.1, KJY92532.1, sms, KJY92534.1, hemA, gltX, ubiG, hemN-2, hemE, ubiA, ubiC, hemB, tatD-3, KJY86978.1, tatC, tatB, tatA, ubiB, yigP, ubiE, mcp-20, hemL, KJY86903.1, KJY86904.1, erpA, hemF
Mixed, incl. Protoporphyrinogen IX metabolic process, and TAT protein transport complex: hemA, gltX, hemN-2, hemE, hemB, tatD-3, KJY86978.1, tatC, tatB, tatA, ubiB, yigP, ubiE, mcp-20, hemL, KJY86903.1, KJY86904.1, erpA, hemF
Porphyrin biosynthesis: hemA, gltX, hemN-2, hemE, hemB, hemL, hemF
TAT protein transport complex, and Uncharacterised hydrolase TatD-type: tatD-3, KJY86978.1, tatC, tatB, tatA
Quinone metabolic process, and YgfB-like: KJY92529.1, ubiH, pepP, KJY92566.1, KJY92532.1, sms, KJY92534.1, ubiG, ubiA, ubiC
Squalene epoxidase, and YgfB-like: KJY92529.1, ubiH, pepP, KJY92566.1, ubiG
Mixed, incl. Lysine biosynthetic process, and Heme metabolic process: hemY, hemD, hemC, KJY91966.1, dapA, dapD-2, lysA, dapB, KJY91607.1, KJY91608.1, KJY91609.1, hipO, KJY90045.1, KJY88232.1, dapD, KJY87121.1, KJY87122.1, xerC, KJY87124.1, dapF, lysA-2, cyaY, KJY87128.1, KJY87129.1
Lysine biosynthetic process, and Actin binding: dapA, dapD-2, lysA, dapB, KJY91607.1, KJY91608.1, KJY91609.1, hipO, KJY90045.1, KJY88232.1, dapD, dapF, lysA-2
Lysine biosynthetic process: dapA, dapD-2, lysA, dapB, KJY88232.1, dapD, dapF, lysA-2
Ribosome: rplT, rpmI, rpsF, rpsR, rplI, rpmF, rpsP, rplS, rpmA, rplU, rpmG, rpmB
Mixed, incl. Peptidyl-cysteine modification, and Domain of unknown function DUF2914: hemY, hemD, hemC, KJY91966.1, cyaY, KJY87128.1, KJY87129.1
Ribosome: rpsF, rpsR, rplI, rpsP, rplS, rpmA, rplU
Mixed, incl. Isopentenyl diphosphate metabolic process, and 5-nucleotidase activity: ispE, ispG, KJY92236.1, KJY92237.1, KJY92238.1, KJY92239.1, KJY92309.1, ftsB, ispD, ispF, truD, surE, pcm, nlpD, ispH
Mixed, incl. 5-nucleotidase activity, and tRNA pseudouridine synthesis: KJY92236.1, KJY92237.1, KJY92238.1, KJY92239.1, KJY92309.1, ftsB, truD, surE, pcm, nlpD
Mixed, incl. 5-nucleotidase activity, and tRNA pseudouridine synthesis: KJY92309.1, ftsB, truD, surE, pcm
Isopentenyl diphosphate metabolic process: ispE, ispG, ispD, ispF, ispH
Mixed, incl. Glutathione metabolism, and Response to oxidative stress: ggt, cspD, clpS, clpA, ate1, aat, trxB, pepA, msrAB, gst-2, KJY92219.1, pepA-2, gshB, KJY92293.1, trxA, katE-2, pepN, katG, pepA-3, hcnA, hcnB, hcnC, ldcA, ggt-2, dsbD, katG-2, ahpC, ahpF, KJY89726.1, gst-4, ggt-3, dps, gshA, ahpC-2, gshB-2, KJY87211.1, KJY87212.1, KJY87094.1, msrA, gor, pepB, KJY86325.1, pepD, pepA-4, KJY86034.1, KJY86035.1, dsbD-2, gst-5, msrB
Glutathione metabolism, and Cyanoamino acid metabolism: ggt, pepA, gst-2, KJY92219.1, pepA-2, gshB, KJY92293.1, pepN, pepA-3, hcnA, hcnB, hcnC, ldcA, ggt-2, KJY89726.1, gst-4, ggt-3, gshA, gshB-2, KJY87211.1, KJY87212.1, gor, pepB, KJY86325.1, pepD, pepA-4, gst-5
Glutathione metabolism: ggt, gst-2, KJY92219.1, KJY92293.1, ggt-2, KJY89726.1, gst-4, ggt-3, gor, KJY86325.1, gst-5
Glutathione peroxidase, and Pyridine nucleotide-disulphide oxidoreductase, class I, active site: KJY92219.1, KJY92293.1, KJY89726.1, gor, KJY86325.1
